RNA processing > pre-mRNA splicing > U2-type-intron-specific major spliceosome > U4/U6 small nuclear ribonucleoprotein particle (snRNP) > protein factor (PRPF4)
Triticum turgidum, MapMan bin assignment (PLAZA 5.0)

Identifier: 16.2.1.3.2
Parent bin: RNA processing > pre-mRNA splicing > U2-type-intron-specific major spliceosome > U4/U6 small nuclear ribonucleoprotein particle (snRNP)

Genes assigned to this bin (3):
- TRITD2Bv1G069320
- TRITD4Av1G101270
- TRITD4Bv1G079150
